Propanoate metabolism in Bacteroides ndongoniae (metagenomic species pangenome msp_0217)
Subsystem of Gut microbiome atlas model msp_0217, a genome-scale metabolic model of Bacteroides ndongoniae (metagenomic species pangenome msp_0217). It holds 12 reactions.
The model file names no subsystems; reactions are grouped by the subsystem or pathway that their identifiers have in BiGG, VMH, KEGG or MetaCyc, so a group may be only a fragment of its pathway.

1. (2S,3R)-3-Hydroxybutane-1,2,3-tricarboxylate pyruvate-lyase, EC 4.1.3.30
   Methylisocitrate → Pyruvate + Succinate  (cytosol)

2. Propinol adenylate:CoA ligase (AMP-forming), EC 6.2.1.1, 6.2.1.17
   CoA + Propionyladenylate → AMP + Propionyl-CoA  (cytosol)

3. acetyl-CoA:phosphate acetyltransferase, EC 2.3.1.8
   Phosphate + H+ + Propionyl-CoA ⇌ CoA + Propionyl phosphate  (cytosol)

4. ATP:acetate phosphotransferase, EC 2.7.2.1, 2.7.2.15
   ADP + Propionyl phosphate → ATP + H+ + Propionate  (cytosol)

5. Propanoyl-CoA:(acceptor) 2,3-oxidoreductase, EC 1.3.99.3
   Propionyl-CoA + Electron-transferring flavoprotein ⇌ Acrylyl-CoA + Reduced electron-transferring flavoprotein  (cytosol)

6. 2-oxobutanoate:ferredoxin 2-oxidoreductase (CoA-propanoylating), EC 1.2.7.1, 1.2.7.2
   CoA + 2-Oxobutyrate + 2 Oxidizedferredoxin ⇌ CO2 + 2 H+ + Propionyl-CoA + 2 Reducedferredoxin  (cytosol)

7. Glycerone-phosphate phospho-lyase, EC 4.2.3.3
   Glycerone-phosphate → Phosphate + H+ + 2-Oxopropanal  (cytosol)

8. Propanoate:CoA ligase (AMP-forming), EC 6.2.1.1, 6.2.1.17
   PPi + Propionyladenylate → ATP + H+ + Propionate  (cytosol)

9. Acetoacetyl-CoA:acetate CoA-transferase, EC 2.8.3.8
   Acetate + Acetoacetyl-CoA ⇌ Acetyl-CoA + Acetoacetate  (cytosol)

10. Propane-1,2-diol:NAD+ oxidoreductase, EC 1.1.1.77
   NADH + H+ + L-Lactaldehyde → NAD + 1,2-Propanediol  (cytosol)

11. Propane-1,3-diol:NAD+ 1-oxidoreductase, EC 1.1.1.202
   NADH + H+ + Propanal → NAD + Optal  (cytosol)

12. Acetyl-CoA:formate C-acetyltransferase, EC 2.3.1.54
   CoA + 2-Oxobutyrate → Formate + Propionyl-CoA  (cytosol)